Organism: Rattus norvegicus (translated from human by orthology)
Evidence: text mining, prediction, high-throughput screens or automatic expansion of pathway diagrams; not curated as such by hand

Text-mined or predicted regulation:
- A6JDX4 induces transcription of [this gene product] [ExTRI; PMID 12684874]
- Erf induces transcription of [this gene product] [ExTRI; PMID 23111158]
- Nr1i2 (Nuclear receptor subfamily 1 group I member 2) induces transcription of [this gene product] [ExTRI; PMID 7866028]
- Nr4a3 (Nuclear receptor subfamily 4 group A member 3) induces transcription of [this gene product] [ExTRI; PMID 8123790]
- Transcription factors without a cited paper, each regulates transcription of [this gene product]: A0A8I5ZMQ8, E2f4, Egr1, Esr1, Ets1, Fos, Foxa1, Gata3, Hnf4a, Tfap2c [PAZAR, DoRothEA confidence D]; E2f6, Yy1 [ENCODE-proximal]; Smad5 [ReMap, DoRothEA confidence D]

Target: Gusb
Identifier: Q7TPJ3